UDP-alpha-D-glucuronate biosynthesis in Corynebacterium crudilactis

Class: Nucleotide-sugar biosynthesis. Proteins placed by automatic annotation (unreviewed entries).

Sub-pathway: UDP-alpha-D-glucuronate from UDP-alpha-D-glucose
Step 1 of 1: UDP-glucose 6-dehydrogenase (EC 1.1.1.22). Genes: ccrud_02850 (A0A172QRD7), ccrud_12840 (A0A172QWB2)
  UDP-alpha-D-glucose + 2 NAD(+) + H2O = UDP-alpha-D-glucuronate + 2 NADH + 3 H(+) [RHEA:23596]
